A KEGG organism pathway
Organism: Kaistella flava (ex Peng et al. 2021) (Prokaryotes > Bacteria > Bacteroidota > Kaistella)
The steps and any description are KEGG's general ones. This genome's genes are matched to them by orthology.

Reaction sequence 1:
(1) Pyruvate + Thiamin diphosphate => 2-(alpha-Hydroxyethyl)thiamine diphosphate. Pyruvate + Thiamin diphosphate <=> 2-(alpha-Hydroxyethyl)thiamine diphosphate + CO2 (R00014, EC 1.2.4.1). Catalysed by pyruvate dehydrogenase E1 component subunit alpha: pdhA (Q73A0000_02930); pyruvate dehydrogenase E1 component subunit beta: Q73A0000_00505.
(2) 2-(alpha-Hydroxyethyl)thiamine diphosphate + Enzyme N6-(lipoyl)lysine <=> [Dihydrolipoyllysine-residue acetyltransferase] S-acetyldihydrolipoyllysine + Thiamin diphosphate (R03270, EC 1.2.4.1). Catalysed by pyruvate dehydrogenase E1 component subunit alpha: pdhA; pyruvate dehydrogenase E1 component subunit beta: Q73A0000_00505.
(3) [Dihydrolipoyllysine-residue acetyltransferase] S-acetyldihydrolipoyllysine <=> Acetyl-CoA + Enzyme N6-(dihydrolipoyl)lysine. Acetyl-CoA + Enzyme N6-(dihydrolipoyl)lysine <=> CoA + [Dihydrolipoyllysine-residue acetyltransferase] S-acetyldihydrolipoyllysine (R02569, EC 2.3.1.12). Catalysed by pyruvate dehydrogenase E2 component (dihydrolipoyllysine-residue acetyltransferase): Q73A0000_02935.
  Alternative to steps 1-3: Pyruvate => Acetyl-CoA. Pyruvate + CoA + NAD+ <=> Acetyl-CoA + CO2 + NADH + H+ (R00209, EC 1.2.1.104). Catalysed by pyruvate dehydrogenase E1 component subunit alpha: pdhA; pyruvate dehydrogenase E1 component subunit beta: Q73A0000_00505; dihydrolipoyl dehydrogenase: lpdA (Q73A0000_01710), lpdA (Q73A0000_04135); pyruvate dehydrogenase E2 component (dihydrolipoyllysine-residue acetyltransferase): Q73A0000_02935.
(4) Enzyme N6-(dihydrolipoyl)lysine <=> Enzyme N6-(lipoyl)lysine. Enzyme N6-(dihydrolipoyl)lysine + NAD+ <=> Enzyme N6-(lipoyl)lysine + NADH + H+ (R07618, EC 1.8.1.4). Catalysed by dihydrolipoyl dehydrogenase: lpdA.

Reaction sequence 2:
(1) Phosphoenolpyruvate + CO2 => Oxaloacetate. Orthophosphate + Oxaloacetate <=> H2O + Phosphoenolpyruvate + CO2 (R00345, EC 4.1.1.31). Catalysed by phosphoenolpyruvate carboxylase: Q73A0000_07920.
(2) Oxaloacetate <=> (S)-Malate. (S)-Malate + NAD+ <=> Oxaloacetate + NADH + H+ (R00342, EC 1.1.1.37). Catalysed by malate dehydrogenase: Q73A0000_15450.

Reaction sequence 3:
(1) (S)-Malate <=> Pyruvate + CO2. (S)-Malate + NADP+ <=> Pyruvate + CO2 + NADPH + H+ (R00216, EC 1.1.1.40). Catalysed by malate dehydrogenase (oxaloacetate-decarboxylating)(NADP+): Q73A0000_10260.
(2) Pyruvate <=> Phosphoenolpyruvate. ATP + Pyruvate + Orthophosphate <=> AMP + Phosphoenolpyruvate + Diphosphate (R00206, EC 2.7.9.1). Catalysed by pyruvate, orthophosphate dikinase: Q73A0000_02980.

Further reactions:
  Acetyl phosphate <=> Acetate. ATP + Acetate <=> ADP + Acetyl phosphate (R00315, EC 2.7.2.1). Catalysed by acetate kinase: Q73A0000_16355.
  Phosphoenolpyruvate => Pyruvate. ATP + Pyruvate <=> ADP + Phosphoenolpyruvate (R00200, EC 2.7.1.40). Catalysed by pyruvate kinase: pyk (Q73A0000_14055).
  Acetate <=> Acetyl adenylate. ATP + Acetate <=> Diphosphate + Acetyl adenylate (R00316, EC 6.2.1.1). Catalysed by acetyl-CoA synthetase: acs (Q73A0000_01490).
  Acetyl adenylate <=> Acetyl-CoA. Acetyl adenylate + CoA <=> AMP + Acetyl-CoA (R00236, EC 6.2.1.1). Catalysed by acetyl-CoA synthetase: acs.
  Acetyl-CoA => Acetoacetyl-CoA. 2 Acetyl-CoA <=> CoA + Acetoacetyl-CoA (R00238, EC 2.3.1.9). Catalysed by acetyl-CoA C-acetyltransferase: Q73A0000_04500.
  Acetyl-CoA => (S)-Malate. (S)-Malate + CoA <=> Acetyl-CoA + H2O + Glyoxylate (R00472, EC 2.3.3.9). Catalysed by malate synthase: aceB (Q73A0000_00365).
  Acetyl-CoA => Malonyl-CoA. ATP + Acetyl-CoA + HCO3- <=> ADP + Orthophosphate + Malonyl-CoA (R00742, EC 6.4.1.2). Catalysed by acetyl-CoA carboxylase, biotin carboxylase subunit: accC (Q73A0000_15020); acetyl-CoA carboxylase carboxyl transferase subunit alpha: Q73A0000_15070; acetyl-CoA carboxylase carboxyl transferase subunit beta: accD (Q73A0000_12915); acetyl-CoA carboxylase biotin carboxyl carrier protein: accB (Q73A0000_15015).
  Oxaloacetate <=> Phosphoenolpyruvate. ATP + Oxaloacetate <=> ADP + Phosphoenolpyruvate + CO2 (R00341, EC 4.1.1.49). Catalysed by phosphoenolpyruvate carboxykinase (ATP): pckA (Q73A0000_11090).
  Phosphoenolpyruvate => Pyruvate. Nucleoside triphosphate + Pyruvate <=> NDP + Phosphoenolpyruvate (R02320, EC 2.7.1.40). Catalysed by pyruvate kinase: pyk.
  (S)-Malate <=> Fumarate. (S)-Malate <=> Fumarate + H2O (R01082, EC 4.2.1.2). Catalysed by fumarate hydratase, class I: Q73A0000_12995; fumarate hydratase, class II: fumC (Q73A0000_13005).
  (S)-Malate <=> Oxaloacetate. (S)-Malate + FAD <=> Oxaloacetate + FADH2 (R01257, EC 1.1.5.4). Catalysed by malate dehydrogenase (quinone): mqo (Q73A0000_01240).
  Ethanol <=> Acetaldehyde. Ethanol + NADP+ <=> Acetaldehyde + NADPH + H+ (R00746, EC 1.1.1.2). Catalysed by alcohol dehydrogenase (NADP+): Q73A0000_14790.
  Acetaldehyde <=> Acetate. Acetaldehyde + NAD+ + H2O <=> Acetate + NADH + H+ (R00710, EC 1.2.1.3). Catalysed by aldehyde dehydrogenase (NAD+): Q73A0000_06490, Q73A0000_15975.
  (R)-S-Lactoylglutathione => (R)-Lactate. (R)-S-Lactoylglutathione + H2O <=> Glutathione + (R)-Lactate (R01736, EC 3.1.2.6). Catalysed by hydroxyacylglutathione hydrolase: Q73A0000_09980, Q73A0000_13175.

Compounds on the reference map, across all species:
Pyruvate; Acetyl-CoA; Acetate; Oxaloacetate; Succinate; Formate; Thiamin diphosphate; Phosphoenolpyruvate; Malonyl-CoA; Acetaldehyde; Fumarate; (S)-Malate; (S)-Lactate; Acetyl phosphate; (R)-Lactate; Acetoacetyl-CoA; (S)-Lactaldehyde; Ethanol; Methylglyoxal; (R)-Lactaldehyde; (R)-2-Hydroxybutane-1,2,4-tricarboxylate; (R)-2-Ethylmalate; alpha-Isopropylmalate; Acetylenedicarboxylate; (R)-S-Lactoylglutathione; 2-Hydroxyethylenedicarboxylate; 2-(alpha-Hydroxyethyl)thiamine diphosphate; Acetyl adenylate; 2-Propylmalate; Enzyme N6-(lipoyl)lysine; Enzyme N6-(dihydrolipoyl)lysine; [Dihydrolipoyllysine-residue acetyltransferase] S-acetyldihydrolipoyllysine

The pathway described above: Pyruvate metabolism - Kaistella flava (ex Peng et al. 2021)
KEGG pathway kfa00620
Class: Metabolism > Carbohydrate metabolism

Modules complete in this genome:
  CAM (Crassulacean acid metabolism), dark (M00168)
  Pyruvate oxidation, pyruvate => acetyl-CoA (M00307)
  CAM (Crassulacean acid metabolism), light (M00169)

Related pathways:
  Glycolysis / Gluconeogenesis; Citrate cycle (TCA cycle); Fatty acid biosynthesis; Alanine, aspartate and glutamate metabolism; Glycine, serine and threonine metabolism; Valine, leucine and isoleucine biosynthesis; Lysine biosynthesis; Glyoxylate and dicarboxylate metabolism; Propanoate metabolism; Butanoate metabolism; Nicotinate and nicotinamide metabolism
